# Protein biosynthesis > ribosome biogenesis > large ribosomal subunit (LSU) > LSU proteome > component RPL7

Organism: Carpinus fangiana
Source: MapMan bin assignment (PLAZA 5.0)

Genes assigned to this bin (4):
- Cfa000365
- Cfa002136
- Cfa008147
- Cfa013465

Identifier: 17.1.2.1.5
Parent bin: Protein biosynthesis > ribosome biogenesis > large ribosomal subunit (LSU) > LSU proteome
